Organism: Rhodanobacter lindaniclasticus. Proteins placed by automatic annotation (unreviewed entries).

Member: enoyl-[acyl-carrier-protein] reductase (NADH) (EC 1.3.1.9); trans-2-enoyl-CoA reductase (NAD(+)) (EC 1.3.1.44). Genes: fabV (B1991_12615, A0A4S3KDS8)
  a 2,3-saturated acyl-[ACP] + NAD(+) = a (2E)-enoyl-[ACP] + NADH + H(+) [RHEA:10240]
  a 2,3-saturated acyl-CoA + NAD(+) = a (2E)-enoyl-CoA + NADH + H(+) [RHEA:18177]
Member: beta-ketoacyl-[acyl-carrier-protein] synthase III (EC 2.3.1.180). Genes: fabH (B1991_02145, A0A4S3KL68)
  malonyl-[ACP] + acetyl-CoA + H(+) = 3-oxobutanoyl-[ACP] + CO2 + CoA [RHEA:12080]
Member: 3-hydroxyacyl-[acyl-carrier-protein] dehydratase (EC 4.2.1.59); trans-2-decenoyl-[acyl-carrier-protein] isomerase (EC 5.3.3.14). Genes: fabA (B1991_05300, A0A4S3KJ04)
  a (3R)-hydroxyacyl-[ACP] = a (2E)-enoyl-[ACP] + H2O [RHEA:13097]
  (3R)-hydroxydecanoyl-[ACP] = (2E)-decenoyl-[ACP] + H2O [RHEA:41860]
  (2E)-decenoyl-[ACP] = (3Z)-decenoyl-[ACP] [RHEA:23568]
Member: 3-oxoacyl-[acyl-carrier-protein] reductase (EC 1.1.1.100). Genes: fabG (B1991_02155, A0A4S3KL88)
  a (3R)-hydroxyacyl-[ACP] + NADP(+) = a 3-oxoacyl-[ACP] + NADPH + H(+) [RHEA:17397]
Member: beta-ketoacyl-[acyl-carrier-protein] synthase I (EC 2.3.1.41). Genes: B1991_05295 (A0A4S3KIZ9)
  a fatty acyl-[ACP] + malonyl-[ACP] + H(+) = a 3-oxoacyl-[ACP] + holo-[ACP] + CO2 [RHEA:22836]
  (3Z)-decenoyl-[ACP] + malonyl-[ACP] + H(+) = 3-oxo-(5Z)-dodecenoyl-[ACP] + holo-[ACP] + CO2 [RHEA:54940]
Member: beta-ketoacyl-[acyl-carrier-protein] synthase I (EC 2.3.1.41); beta-ketoacyl-[acyl-carrier-protein] synthase II (EC 2.3.1.179). Genes: B1991_02165 (A0A4S3KNC6)
  a fatty acyl-[ACP] + malonyl-[ACP] + H(+) = a 3-oxoacyl-[ACP] + holo-[ACP] + CO2 [RHEA:22836]
  (9Z)-hexadecenoyl-[ACP] + malonyl-[ACP] + H(+) = 3-oxo-(11Z)-octadecenoyl-[ACP] + holo-[ACP] + CO2 [RHEA:55040]
Other members. Genes: B1991_16400 (A0A4S3KA18), acpP (B1991_02160, A0A4S3KMH7), B1991_11820 (A0A4V3USH7), B1991_05845 (A0A4V3USX5), B1991_05415 (A0A4V3USY0)

Pathway: fatty acid biosynthesis (lipid metabolism) in Rhodanobacter lindaniclasticus.
